Organism: Homo sapiens
Modification: phosphorylation
Evidence: text mining, prediction, high-throughput screens or automatic expansion of pathway diagrams; not curated as such by hand; the effect may be indirect

Proteins and sites reported downstream:
- PCNA: Tyr211 [Sparser; PMID 23542172]

Upstream protein: PIK3IP1
Protein name: Phosphoinositide-3-kinase-interacting protein 1